Cell wall biosynthesis in Roseburia intestinalis ERR2230070
Subsystem of AGORA2 Roseburia intestinalis ERR2230070, a genome-scale metabolic model of Roseburia intestinalis ERR2230070, version 2.01. It holds 43 reactions and 31 genes.

reaction | equation | compartment | EC | gene rule | PMID
CDPGLYCGPT: CDP-glycerol polyglycerophosphate glycerophosphotransferase | N-Acetyl-beta-D-mannosaminyl-1,4-N-acetyl-D- glucosaminyldiphosphoundecaprenol + 45 CDPglycerol <=> 45 CMP + 45 H+ + Prenol-45n teichoic acid | cytosol | - | unknown gene and ERR2230070.contigs.RAST.CDS.3915 | -
ALAPGPL: D-alanine-polyphosphoribitol ligase | 45 D-alanine + 45 ATP + Prenol-45n teichoic acid => 45 AMP + 45 H2O + 45 Diphosphate + Prenol-45n teichoic acid-alanine substituted | cytosol | - | - | -
TECAAE: Teichoic acid D-alanine substituted export | Peptidoglycan polymer (n-1 subunits) + Prenol-45n teichoic acid-alanine substituted <=> glycerol teichoic acid (n=45), linked, D-ala substituted + Undecaprenyl phosphate | cytosol | - | (ERR2230070.contigs.RAST.CDS.3913 or ERR2230070.contigs.RAST.CDS.3943 or ERR2230070.contigs.RAST.CDS.232) and ERR2230070.contigs.RAST.CDS.3944 | -
ACGAMT: UDP-N-acetylglucosamine:undecaprenylphosphate N-acetylglucosamine -1-phosphate transferase | UDP-N-acetyl-alpha-D-glucosamine(2-) + Undecaprenyl phosphate => UMP + Undecaprenyl diphospho N-acetyl-glucosamine | cytosol | 2.7.8.33 | - | -
TECA4S: Minor teichoic acid synthesis (n=30) | H2O + 30 UDP-N-acetyl-D-galactosamine(2-) + 30 UDPglucose <=> minor teichoic acid (acetylgalactosamine glucose phosphate, n=30) + 30 UDP + 30 UMP | cytosol | - | - | -
PAPPT2: phospho-N-acetylmuramoyl-pentapeptide-transferase (gamma-glutamate) | UDP-N-acetylmuramoyl-L-alanyl-gamma-D-glutamyl-L-lysyl-D-alanyl-D-alanine + Undecaprenyl phosphate => Undecaprenyl-diphospho-N-acetylmuramoyl-L-alanyl-gamma-D-glutamyl-L-lysyl-D-alanyl-D-alanine + UMP | cytosol | 2.7.8.13 | ERR2230070.contigs.RAST.CDS.3539 | -
UAGPT2: UDP-N-acetylglucosamine-N-acetylmuramyl-(pentapeptide)pyrophosphoryl-undecaprenol N-acetylglucosamine transferase | Undecaprenyl-diphospho-N-acetylmuramoyl-L-alanyl-gamma-D-glutamyl-L-lysyl-D-alanyl-D-alanine + UDP-N-acetyl-alpha-D-glucosamine(2-) => H+ + Undecaprenyl-diphospho-N-acetylmuramoyl-(N-acetylglucosamine)-L-alanyl-gamma-D-glutamyl-L-lysyl-D-alanyl-D-alanine + UDP | cytosol | 2.4.1.227 | ERR2230070.contigs.RAST.CDS.2154 | -
GLNSP2: glutamine synthetase (uaaGgla) | ATP + Ammonium + Undecaprenyl-diphospho-N-acetylmuramoyl-(N-acetylglucosamine)-L-alanyl-gamma-D-glutamyl-L-lysyl-D-alanyl-D-alanine => ADP + H+ + phosphate + Undecaprenyl-diphospho-N-acetylmuramoyl-(N-acetylglucosamine)-L-alanyl-D-isoglutaminyl-L-lysyl-D-alanyl-D-alanine | cytosol | 6.3.1.2 | ERR2230070.contigs.RAST.CDS.1736 | -
PAPPT3: phospho-N-acetylmuramoyl-pentapeptide-transferase (meso-2,6-diaminopimelate) | Undecaprenyl phosphate + UDP-N-acetylmuramoyl-L-alanyl-D-glutamyl-meso-2,6-diaminopimeloyl-D-alanyl-D-alanine => Undecaprenyl-diphospho-N-acetylmuramoyl-L-alanyl-D-glutamyl-meso-2,6-diaminopimeloyl-D-alanyl-D-alanine + UMP | cytosol | 2.7.8.13 | ERR2230070.contigs.RAST.CDS.3539 | -
UAGPT3: UDP-N-acetylglucosamine-N-acetylmuramyl-(pentapeptide)pyrophosphoryl-undecaprenol N-acetylglucosamine transferase | UDP-N-acetyl-alpha-D-glucosamine(2-) + Undecaprenyl-diphospho-N-acetylmuramoyl-L-alanyl-D-glutamyl-meso-2,6-diaminopimeloyl-D-alanyl-D-alanine => H+ + Undecaprenyl-diphospho-N-acetylmuramoyl-(N-acetylglucosamine)-L-ala-D-glu-meso-2,6-diaminopimeloyl-D-ala-D-ala + UDP | cytosol | 2.4.1.227 | ERR2230070.contigs.RAST.CDS.2154 | -
GLNSP3: glutamine synthetase (uaagmda) | ATP + Ammonium + Undecaprenyl-diphospho-N-acetylmuramoyl-(N-acetylglucosamine)-L-ala-D-glu-meso-2,6-diaminopimeloyl-D-ala-D-ala => ADP + H+ + phosphate + Undecaprenyl-diphospho-N-acetylmuramoyl-(N-acetylglucosamine)-L-alanyl-D-glutaminyl-meso-2,6-diaminopimeloyl-D-alanyl-D-alanine | cytosol | 6.3.1.2 | ERR2230070.contigs.RAST.CDS.1736 | -
PEPGLY: Peptidoglycan subunit synthesis | Peptidoglycan polymer (n-1 subunits) + H+ + Undecaprenyl-diphospho-N-acetylmuramoyl-(N-acetylglucosamine)-L-ala-D-glu-meso-2,6-diaminopimeloyl-D-ala-D-ala => Peptidoglycan polymer (n subunits) + CO2 + Undecaprenyl diphosphate | cytosol | - | ERR2230070.contigs.RAST.CDS.654 or ERR2230070.contigs.RAST.CDS.2388 | -
UDCPDP: undecaprenyl-diphosphatase | H2O + Undecaprenyl diphosphate => H+ + phosphate + Undecaprenyl phosphate | cytosol | 3.6.1.27 | ERR2230070.contigs.RAST.CDS.1060 or ERR2230070.contigs.RAST.CDS.3268 or ERR2230070.contigs.RAST.CDS.3354 | -
TECAGE: Teichoic acid glucose substituted export | Peptidoglycan polymer (n-1 subunits) + Prenol-45n teichoic acid-glucose substituted <=> glycerol teichoic acid (n=45), linked, glucose substituted + Undecaprenyl phosphate | cytosol | - | (ERR2230070.contigs.RAST.CDS.3913 or ERR2230070.contigs.RAST.CDS.3943 or ERR2230070.contigs.RAST.CDS.232) and ERR2230070.contigs.RAST.CDS.3944 | -
TECAUE: Teichoic acid unsubstituted export | Peptidoglycan polymer (n-1 subunits) + Prenol-45n teichoic acid <=> glycerol teichoic acid (n=45), linked, unsubstituted + Undecaprenyl phosphate | cytosol | - | ERR2230070.contigs.RAST.CDS.3944 and (ERR2230070.contigs.RAST.CDS.3943 or ERR2230070.contigs.RAST.CDS.3913 or ERR2230070.contigs.RAST.CDS.232) | -
PGPGT: Polyglycerol-phosphate alpha-glucosyltransferase | Prenol-45n teichoic acid + 45 UDPglucose <=> 45 H+ + Prenol-45n teichoic acid-glucose substituted + 45 UDP | cytosol | - | - | -
G1PACT: glucosamine-1-phosphate N-acetyltransferase | Acetyl-CoA + D-Glucosamine 1-phosphate => N-Acetyl-D-glucosamine 1-phosphate + CoA + H+ | cytosol | 2.3.1.157 | (ERR2230070.contigs.RAST.CDS.1102 or ERR2230070.contigs.RAST.CDS.3739) and ERR2230070.contigs.RAST.CDS.3739 | -
GLNSP1: glutamine synthetase (uaaAgld) | ATP + Ammonium + Undecaprenyl-diphospho-N-acetylmuramoyl-(N-acetylglucosamine)-L-alanyl-D-glutamyl-L-lysyl-D-alanyl-D-alanine => ADP + H+ + phosphate + Undecaprenyl-diphospho-N-acetylmuramoyl-(N-acetylglucosamine)-L-alanyl-D-glutaminyl-L-lysyl-D-alanyl-D-alanine | cytosol | 6.3.1.2 | ERR2230070.contigs.RAST.CDS.1736 | -
HDG3PACT: Hexadecanoyl(palmitoyl)-glycerol-3-phosphate O-acyltransferase | Glycerol 3-phosphate + fa6coa,Iso-C16:0 CoA Isohexadecanoyl-CoA <=> 1-hexadecanoyl-sn-glycerol 3-phosphate + CoA | cytosol | - | ERR2230070.contigs.RAST.CDS.2539 and (ERR2230070.contigs.RAST.CDS.2471 or ERR2230070.contigs.RAST.CDS.3853) | -
IHDUDPMG: isoheptadecanoyl-UDP-glucosyltransferase (monoglucosyl) | 1,2-Diisoheptadecanoyl-sn-glycerol + UDPglucose <=> H+ + Monoglucosyl-1,2 diisoheptadecanoylglycerol + UDP | cytosol | - | ERR2230070.contigs.RAST.CDS.3854 | -
IHDUDPG: isoheptadecanoyl-UDP-glucosyltransferase (diglucosyl) | Monoglucosyl-1,2 diisoheptadecanoylglycerol + UDPglucose <=> Diglucosyl-1,2 diisoheptadecanoylglycerol + H+ + UDP | cytosol | - | ERR2230070.contigs.RAST.CDS.3854 | -
IPDUDPMG: isopentadecanoyl-UDP-glucosyltransferase (monoglucosyl) | 1,2-Diisopentadecanoyl-sn-glycerol + UDPglucose <=> H+ + Monoglucosyl-1,2 diisopentadecanoylglycerol + UDP | cytosol | - | ERR2230070.contigs.RAST.CDS.3854 | -
IPDUDPG: isopentadecanoyl-UDP-glucosyltransferase (diglucosyl) | Monoglucosyl-1,2 diisopentadecanoylglycerol + UDPglucose <=> Diglucosyl-1,2 diisopentadecanoylglycerol + H+ + UDP | cytosol | - | ERR2230070.contigs.RAST.CDS.3854 | -
ITDUDPMG: isotetradecanoyl-UDP-glucosyltransferase (monoglucosyl) | 1,2-Diisotetradecanoyl-sn-glycerol + UDPglucose <=> H+ + Monoglucosyl-1,2 diisotetradecanoylglycerol + UDP | cytosol | - | ERR2230070.contigs.RAST.CDS.3854 | -
ITDUDPG: isotetradecanoyl-UDP-glucosyltransferase (diglucosyl) | Monoglucosyl-1,2 diisotetradecanoylglycerol + UDPglucose <=> Diglucosyl-1,2 diisotetradecanoylglycerol + H+ + UDP | cytosol | - | ERR2230070.contigs.RAST.CDS.3854 | -
IXDUDPMG: isohexadecanoyl-UDP-glucosyltransferase (monoglucosyl) | 1,2-Diisohexadecanoyl-sn-glycerol + UDPglucose <=> H+ + Monoglucosyl-1,2 diisohexadecanoylglycerol + UDP | cytosol | - | ERR2230070.contigs.RAST.CDS.3854 | -
IXDUDPG: isohexadecanoyl-UDP-glucosyltransferase (diglucosyl) | Monoglucosyl-1,2 diisohexadecanoylglycerol + UDPglucose <=> Diglucosyl-1,2 diisohexadecanoylglycerol + H+ + UDP | cytosol | - | ERR2230070.contigs.RAST.CDS.3854 | -
MUDPMGT: Myristoyl-UDP-glucosyltransferase monoglucosyl | 1,2-Diacyl-sn-glycerol (ditetradecanoyl, n-C14:0) + UDPglucose <=> H+ + Monoglucosyl-1,2 dimyristoylglycerol + UDP | cytosol | - | ERR2230070.contigs.RAST.CDS.3854 | -
MUDPDGT: Myristoyl-UDP-glucosyltransferase diglucosyl | Monoglucosyl-1,2 dimyristoylglycerol + UDPglucose <=> Diglucosyl-1,2 dimyristoylglycerol + H+ + UDP | cytosol | - | ERR2230070.contigs.RAST.CDS.3854 | -
PGAMT: phosphoglucosamine mutase | D-Glucosamine 1-phosphate <=> D-Glucosamine 6-phosphate | cytosol | 5.4.2.10 | ERR2230070.contigs.RAST.CDS.3951 or ERR2230070.contigs.RAST.CDS.2231 or ERR2230070.contigs.RAST.CDS.3760 | -
PUDPMGT: Palmitoyl-UDP-glucosyltransferase monoglucosyl | 1,2-Diacyl-sn-glycerol (dihexadecanoyl, n-C16:0) + UDPglucose <=> H+ + Monoglucosyl-1,2 dipalmitoylglycerol + UDP | cytosol | - | ERR2230070.contigs.RAST.CDS.3854 | -
PUDPDGT: Palmitoyl-UDP-glucosyltransferase diglucosyl | Monoglucosyl-1,2 dipalmitoylglycerol + UDPglucose <=> Diglucosyl-1,2 dipalmitoylglycerol + H+ + UDP | cytosol | - | ERR2230070.contigs.RAST.CDS.3854 | -
SGAT: Stearoyl-glycerol-3-phosphate O-acyltransferase | Glycerol 3-phosphate + Stearoyl-CoA (n-C18:0CoA) => 1-octadecanoyl-sn-glycerol 3-phosphate + CoA | cytosol | - | (ERR2230070.contigs.RAST.CDS.2471 or ERR2230070.contigs.RAST.CDS.3853) and ERR2230070.contigs.RAST.CDS.2539 | -
SUDPMGT: Stearoyl-UDP-glucosyltransferase monoglucosyl | 1,2-Diacyl-sn-glycerol (dioctadecanoyl, n-C18:0) + UDPglucose => H+ + Monoglucosyl-1,2 distearoylglycerol + UDP | cytosol | - | ERR2230070.contigs.RAST.CDS.3854 | -
SUDPDGT: Stearoyl-UDP-glucosyltransferase diglucosyl | Monoglucosyl-1,2 distearoylglycerol + UDPglucose => Diglucosyl-1,2 distearoylglycerol + H+ + UDP | cytosol | - | ERR2230070.contigs.RAST.CDS.3854 | -
TDG3PACT: Tetradecanoyl-CoA(myristoyl)-glycerol-3-phosphate O-acyltransferase | Glycerol 3-phosphate + Tetradecanoyl-CoA (n-C14:0CoA) <=> 1-tetradecanoyl-sn-glycerol 3-phosphate + CoA | cytosol | - | (ERR2230070.contigs.RAST.CDS.3853 or ERR2230070.contigs.RAST.CDS.2471) and ERR2230070.contigs.RAST.CDS.2539 | -
TDPDRE: DTDP-4-Dehydrorhamnose 3, 5-Epimerase | dTDP-4-dehydro-6-deoxy-alpha-D-glucose(2-) => dTDP-4-dehydro-6-deoxy-L-mannose(2-) | cytosol | 5.1.3.13 | ERR2230070.contigs.RAST.CDS.2728 or ERR2230070.contigs.RAST.CDS.3945 | -
UAPGR: UDP-N-acetylenolpyruvoylglucosamine reductase | H+ + NADPH + UDP-N-acetyl-3-O-(1-carboxyvinyl)-D-glucosamine => NADP+ + UDP-N-acetylmuramate | cytosol | 1.1.1.158 | ERR2230070.contigs.RAST.CDS.2425 | -
UAMAS: UDP-N-acetylmuramoyl-L-alanine synthetase | L-alanine + ATP + UDP-N-acetylmuramate => ADP + H+ + phosphate + UDP-N-acetylmuramoyl-L-alanine | cytosol | 6.3.2.8 | ERR2230070.contigs.RAST.CDS.3735 | -
UAMAGS: UDP-N-acetylmuramoyl-L-alanyl-D-glutamate synthetase | ATP + D-Glutamate + UDP-N-acetylmuramoyl-L-alanine => ADP + H+ + phosphate + UDP-N-acetylmuramoyl-L-alanyl-D-glutamate | cytosol | 6.3.2.9 | ERR2230070.contigs.RAST.CDS.2803 or ERR2230070.contigs.RAST.CDS.3538 | -
UAAGDS: UDP-N-acetylmuramoyl-L-alanyl-D-glutamyl-meso-2,6-diaminopimelate synthetase | meso-2,6-Diaminoheptanedioate + ATP + UDP-N-acetylmuramoyl-L-alanyl-D-glutamate => ADP + H+ + phosphate + UDP-N-acetylmuramoyl-L-alanyl-D-gamma-glutamyl-meso-2,6-diaminopimelate | cytosol | 6.3.2.13 | ERR2230070.contigs.RAST.CDS.2971 or ERR2230070.contigs.RAST.CDS.1629 | -
UGMDDS: UDP-N-acetylmuramoyl-L-alanyl-D-glutamyl-meso-2,6-diaminopimeloyl-D-alanyl-D-alanine synthetase | D-Alanyl-D-alanine + ATP + UDP-N-acetylmuramoyl-L-alanyl-D-gamma-glutamyl-meso-2,6-diaminopimelate => ADP + H+ + phosphate + UDP-N-acetylmuramoyl-L-alanyl-D-glutamyl-meso-2,6-diaminopimeloyl-D-alanyl-D-alanine | cytosol | 6.3.2.15 | - | -
UDCPDPS: Undecaprenyl diphosphate synthase | Farnesyl diphosphate + 8 Isopentenyl diphosphate => 8 Diphosphate + Undecaprenyl diphosphate | cytosol | 2.5.1.31 | ERR2230070.contigs.RAST.CDS.3160 | -

Genes: ERR2230070.contigs.RAST.CDS.3915, ERR2230070.contigs.RAST.CDS.1102, ERR2230070.contigs.RAST.CDS.3739, ERR2230070.contigs.RAST.CDS.1736, ERR2230070.contigs.RAST.CDS.2539, ERR2230070.contigs.RAST.CDS.2471, ERR2230070.contigs.RAST.CDS.3853, ERR2230070.contigs.RAST.CDS.3854, ERR2230070.contigs.RAST.CDS.3539, ERR2230070.contigs.RAST.CDS.654, ERR2230070.contigs.RAST.CDS.2388, ERR2230070.contigs.RAST.CDS.3951, ERR2230070.contigs.RAST.CDS.2231, ERR2230070.contigs.RAST.CDS.3760, ERR2230070.contigs.RAST.CDS.2728, ERR2230070.contigs.RAST.CDS.3945, ERR2230070.contigs.RAST.CDS.3913, ERR2230070.contigs.RAST.CDS.3943, ERR2230070.contigs.RAST.CDS.232, ERR2230070.contigs.RAST.CDS.3944, ERR2230070.contigs.RAST.CDS.2971, ERR2230070.contigs.RAST.CDS.1629, ERR2230070.contigs.RAST.CDS.2154, ERR2230070.contigs.RAST.CDS.2803, ERR2230070.contigs.RAST.CDS.3538, ERR2230070.contigs.RAST.CDS.3735, ERR2230070.contigs.RAST.CDS.2425, ERR2230070.contigs.RAST.CDS.1060, ERR2230070.contigs.RAST.CDS.3268, ERR2230070.contigs.RAST.CDS.3354, ERR2230070.contigs.RAST.CDS.3160